A KEGG organism pathway
Organism: Enterococcus innesii (Prokaryotes > Bacteria > Bacilli > Enterococcus)
Projected from a reference pathway through KEGG orthologs, so not all of it need apply to this organism.

## Reactions
- L-Asparagine => L-Aspartate. L-Asparagine + H2O <=> L-Aspartate + Ammonia (R00485, EC 3.5.1.1). Catalysed by L-asparaginase: ansB (ENLAB_24620).
- Dhurrin => (S)-4-Hydroxymandelonitrile. Dhurrin + H2O <=> (S)-4-Hydroxymandelonitrile + beta-D-Glucose (R10035, EC 3.2.1.21). Catalysed by beta-glucosidase: ENLAB_05400, ENLAB_12510, ENLAB_21850, ENLAB_30620; beta-glucosidase: ENLAB_23690.
- Glycine <=> L-Serine. 5,10-Methylenetetrahydrofolate + Glycine + H2O <=> Tetrahydrofolate + L-Serine (R00945, EC 2.1.2.1). Catalysed by glycine hydroxymethyltransferase: glyA (ENLAB_13360).
- Prunasin => Mandelonitrile. Prunasin + H2O <=> Mandelonitrile + D-Glucose (R02558, EC 3.2.1.21). Catalysed by beta-glucosidase: ENLAB_05400, ENLAB_12510, ENLAB_21850, ENLAB_30620; beta-glucosidase: ENLAB_23690.
- Amygdalin => Prunasin. Prunasin + D-Glucose <=> Amygdalin + H2O (R02985, EC 3.2.1.21). Catalysed by beta-glucosidase: ENLAB_05400, ENLAB_12510, ENLAB_21850, ENLAB_30620; beta-glucosidase: ENLAB_23690.
- Lotaustralin => (2R)-2-Hydroxy-2-methylbutanenitrile. Lotaustralin + H2O <=> (2R)-2-Hydroxy-2-methylbutanenitrile + beta-D-Glucose (R10039, EC 3.2.1.21). Catalysed by beta-glucosidase: ENLAB_05400, ENLAB_12510, ENLAB_21850, ENLAB_30620; beta-glucosidase: ENLAB_23690.
- Linamarin => Acetone cyanohydrin. Linamarin + H2O <=> Acetone cyanohydrin + beta-D-Glucose (R10040, EC 3.2.1.21). Catalysed by beta-glucosidase: ENLAB_05400, ENLAB_12510, ENLAB_21850, ENLAB_30620; beta-glucosidase: ENLAB_23690.

Name of this pathway: Cyanoamino acid metabolism - Enterococcus innesii
KEGG pathway eie00460
Class: Metabolism > Metabolism of other amino acids
